AGORA2 Megasphaera massiliensis NP3: Phenylalanine metabolism
Organism: Megasphaera massiliensis NP3
10 reactions and 18 genes.
Reactions are grouped by the subsystem they have in other AGORA2 strains.

- D-Erythrose 4-phosphate + H2O + Phosphoenolpyruvate -> 2-Dehydro-3-deoxy-D-arabino-heptonate 7-phosphate + phosphate in the cytoplasm. 3-deoxy-D-arabino-heptulosonate 7-phosphate synthetase (EC 4.1.2.15), encoded by unknown gene and TX77_RS08945 and TX77_RS12240.
- 2-Dehydro-3-deoxy-D-arabino-heptonate 7-phosphate -> 3-Dehydroquinate + phosphate in the cytoplasm. 3-dehydroquinate synthase (EC 4.2.3.4), encoded by TX77_RS12250.
- 3-Dehydroquinate -> 3-Dehydroshikimate + H2O in the cytoplasm. 3-dehydroquinate dehydratase, irreversible (EC 4.2.1.10), encoded by TX77_RS12315 or TX77_RS06140.
- 3-Dehydroshikimate + H+ + NADPH <-> NADP+ + Shikimate in the cytoplasm. shikimate dehydrogenase (EC 1.1.1.25), encoded by TX77_RS12270 or TX77_RS12295 or TX77_RS12320 or TX77_RS12285.
- ATP + Shikimate -> ADP + H+ + Shikimate 5-phosphate in the cytoplasm. shikimate kinase (EC 2.7.1.71), encoded by TX77_RS12275.
- Phosphoenolpyruvate + Shikimate 5-phosphate <-> 5-O-(1-Carboxyvinyl)-3-phosphoshikimate + phosphate in the cytoplasm. 3-phosphoshikimate 1-carboxyvinyltransferase (EC 2.5.1.19), encoded by TX77_RS12255.
- 5-O-(1-Carboxyvinyl)-3-phosphoshikimate -> chorismate + phosphate in the cytoplasm. chorismate synthase (EC 4.2.3.5), encoded by TX77_RS12260.
- chorismate -> Prephenate in the cytoplasm. chorismate mutase (EC 5.4.99.5), encoded by TX77_RS04235.
- L-Arogenate + Oxaloacetate <-> L-aspartate + Prephenate in the cytoplasm. L-arogenate:2-oxoglutarate aminotransferase (EC 2.6.1.57), encoded by TX77_RS11355 or TX77_RS10390 or TX77_RS08470 or TX77_RS12155.
- 2-Oxoglutarate + L-phenylalanine <-> L-glutamate + keto-phenylpyruvate in the cytoplasm. Phenylalanine Transaminase (EC 2.6.1.1, 2.6.1.42, 2.6.1.5, 2.6.1.57, 2.6.1.58, 2.6.1.9), encoded by TX77_RS11355 or TX77_RS10390 or TX77_RS08470 or TX77_RS12155 or (unknown gene and TX77_RS12605).